A KEGG organism pathway
Organism: Chelonoidis abingdonii (Abingdon island giant tortoise) (Eukaryotes > Animals > Reptiles > Testudines)
Genes are placed on KEGG's reference pathway by orthology. The organism may not use every step.

Reaction sequence 1 (genes listed for only part of it)
1. L-Methionine => S-Adenosyl-L-methionine. Orthophosphate + Diphosphate + S-Adenosyl-L-methionine <=> ATP + L-Methionine + H2O (R00177, EC 2.5.1.6). Catalysed by S-adenosylmethionine synthetase: MAT2B (116822285), MAT1A (116828252), MAT2A (116830696).
2. S-Adenosyl-L-methionine => S-Adenosylmethioninamine. S-Adenosyl-L-methionine + H+ <=> S-Adenosylmethioninamine + CO2 (R00178, EC 4.1.1.50). Catalysed by S-adenosylmethionine decarboxylase: AMD1 (116814728).
3. S-Adenosylmethioninamine => 5'-Methylthioadenosine. S-Adenosylmethioninamine + Putrescine <=> 5'-Methylthioadenosine + Spermidine (R01920, EC 2.5.1.16). Catalysed by spermidine synthase: SRM (116821924).
4. 5'-Methylthioadenosine => 5-Methylthio-D-ribose. Reaction R01401. No gene is listed for this step.
5. 5-Methylthio-D-ribose => S-Methyl-5-thio-D-ribose 1-phosphate. Reaction R04143. No gene is listed for this step.
* Alternative to steps 4-5: 5'-Methylthioadenosine => S-Methyl-5-thio-D-ribose 1-phosphate. 5'-Methylthioadenosine + Orthophosphate <=> Adenine + S-Methyl-5-thio-D-ribose 1-phosphate (R01402, EC 2.4.2.28). Catalysed by 5'-methylthioadenosine phosphorylase: MTAP (116826482); purine-nucleoside/S-methyl-5'-thioadenosine phosphorylase / adenosine deaminase: LACC1 (116825621).
6. S-Methyl-5-thio-D-ribose 1-phosphate <=> S-Methyl-5-thio-D-ribulose 1-phosphate (R04420, EC 5.3.1.23). Catalysed by methylthioribose-1-phosphate isomerase: MRI1 (116824803).
7. S-Methyl-5-thio-D-ribulose 1-phosphate => 2,3-Diketo-5-methylthiopentyl-1-phosphate. S-Methyl-5-thio-D-ribulose 1-phosphate <=> 2,3-Diketo-5-methylthiopentyl-1-phosphate + H2O (R07392, EC 4.2.1.109). Catalysed by methylthioribulose-1-phosphate dehydratase: APIP (116819163).
8. 2,3-Diketo-5-methylthiopentyl-1-phosphate => 2-Hydroxy-3-keto-5-methylthiopentenyl-1-phosphate. Reaction R07393. No gene is listed for this step.
9. 2-Hydroxy-3-keto-5-methylthiopentenyl-1-phosphate => 1,2-Dihydroxy-5-(methylthio)pent-1-en-3-one. Reaction R07394. No gene is listed for this step.
* Alternative to steps 8-9: 2,3-Diketo-5-methylthiopentyl-1-phosphate => 1,2-Dihydroxy-5-(methylthio)pent-1-en-3-one. 2,3-Diketo-5-methylthiopentyl-1-phosphate + H2O <=> 1,2-Dihydroxy-5-(methylthio)pent-1-en-3-one + Orthophosphate (R07395, EC 3.1.3.77). Catalysed by enolase-phosphatase E1: ENOPH1 (116834633).
10. 1,2-Dihydroxy-5-(methylthio)pent-1-en-3-one => 4-Methylthio-2-oxobutanoic acid. 1,2-Dihydroxy-5-(methylthio)pent-1-en-3-one + Oxygen <=> 4-Methylthio-2-oxobutanoic acid + Formate (R07364, EC 1.13.11.54). Catalysed by 1,2-dihydroxy-3-keto-5-methylthiopentene dioxygenase: ADI1 (116831244).
11. 4-Methylthio-2-oxobutanoic acid => L-Methionine. 4-Methylthio-2-oxobutanoic acid + L-Glutamate <=> L-Methionine + 2-Oxoglutarate (R07396, EC 2.6.1.5). Catalysed by tyrosine aminotransferase: TAT (116834361).

Reaction sequence 2
1. L-Methionine => S-Adenosyl-L-methionine. Reaction R00177 (MAT2B, MAT1A, MAT2A), as in step 1 of reaction sequence 1.
2. S-Adenosyl-L-methionine => S-Adenosyl-L-homocysteine. S-Adenosyl-L-methionine + DNA cytosine <=> S-Adenosyl-L-homocysteine + 5-Methylcytosine in DNA (R04858, EC 2.1.1.37). Catalysed by DNA (cytosine-5)-methyltransferase 1: DNMT1 (116832436); DNA (cytosine-5)-methyltransferase 3: DNMT3A (116814610).
3. S-Adenosyl-L-homocysteine => L-Homocysteine. S-Adenosyl-L-homocysteine + H2O <=> Adenosine + L-Homocysteine (R00192, EC 3.13.2.1). Catalysed by adenosylhomocysteinase: AHCY (116825146), AHCYL2 (116825173), AHCYL1 (116833831).
4. L-Serine + L-Homocysteine => L-Cystathionine. L-Serine + L-Homocysteine <=> L-Cystathionine + H2O (R01290, EC 4.2.1.22). Catalysed by cystathionine beta-synthase: CBS (116830590).

Further reactions
* L-Cystathionine => L-Homocysteine. L-Cystathionine + H2O <=> L-Homocysteine + Ammonia + Pyruvate (R01286, EC 4.4.1.13). Catalysed by kynurenine---oxoglutarate transaminase / cysteine-S-conjugate beta-lyase / glutamine---phenylpyruvate transaminase: KYAT3 (116818835), KYAT1 (116835199).
* L-Homocysteine => L-Methionine. 5-Methyltetrahydrofolate + L-Homocysteine <=> Tetrahydrofolate + L-Methionine (R00946, EC 2.1.1.13). Catalysed by 5-methyltetrahydrofolate--homocysteine methyltransferase: MTR (116825827).
* L-Cystathionine <=> L-Cysteine. L-Cystathionine + H2O <=> L-Cysteine + Ammonia + 2-Oxobutanoate (R01001, EC 4.4.1.1). Catalysed by cystathionine gamma-lyase: 116823696.
* 4-Methylthio-2-oxobutanoic acid => L-Methionine. L-Methionine + H2O + Oxygen <=> 4-Methylthio-2-oxobutanoic acid + Ammonia + Hydrogen peroxide (R00648, EC 1.4.3.2). Catalysed by L-amino-acid oxidase: 116819430, 116820392, 116820393, 116820394.
* S-Adenosyl-L-methionine => S-Adenosyl-L-homocysteine. S-Adenosyl-L-methionine + Glycine <=> S-Adenosyl-L-homocysteine + Sarcosine (R00367, EC 2.1.1.20). Catalysed by glycine N-methyltransferase: GNMT (116824871).
* S-Adenosylmethioninamine => 5'-Methylthioadenosine. S-Adenosylmethioninamine + Spermidine <=> 5'-Methylthioadenosine + Spermine (R02869, EC 2.5.1.22). Catalysed by spermine synthase: SMS (116825316).
* 1,2-Dihydroxy-5-(methylthio)pent-1-en-3-one => 3-(Methylthio)propanoate. 1,2-Dihydroxy-5-(methylthio)pent-1-en-3-one + Oxygen <=> 3-(Methylthio)propanoate + Formate + CO (R07363, EC 1.13.11.53). Catalysed by 1,2-dihydroxy-3-keto-5-methylthiopentene dioxygenase: ADI1.
* L-Homocysteine => L-Methionine. Betaine + L-Homocysteine <=> N,N-Dimethylglycine + L-Methionine (R02821, EC 2.1.1.5). Catalysed by betaine-homocysteine S-methyltransferase: 116823758.
* 2-Oxobutanoate <=> (S)-2-Aminobutanoate. (S)-2-Aminobutanoate + 2-Oxoglutarate <=> 2-Oxobutanoate + L-Glutamate (R10991, EC 2.6.1.42). Catalysed by branched-chain amino acid aminotransferase: BCAT1 (116820247), 116840044.
* (S)-2-Aminobutanoate => gamma-L-Glutamyl-L-2-aminobutyrate. ATP + L-Glutamate + (S)-2-Aminobutanoate <=> ADP + Orthophosphate + gamma-L-Glutamyl-L-2-aminobutyrate (R10993, EC 6.3.2.2). Catalysed by glutamate---cysteine ligase catalytic subunit: GCLC (116815559); glutamate---cysteine ligase regulatory subunit: GCLM (116820506).
* gamma-L-Glutamyl-L-2-aminobutyrate => Ophthalmate. ATP + gamma-L-Glutamyl-L-2-aminobutyrate + Glycine <=> ADP + Orthophosphate + Ophthalmate (R10994, EC 6.3.2.3). Catalysed by glutathione synthase: GSS (116830074).
* 2-Oxobutanoate <=> (S)-2-Aminobutanoate. L-Alanine + 2-Oxobutanoate <=> Pyruvate + (S)-2-Aminobutanoate (R10992, EC 2.6.1.44). Catalysed by alanine-glyoxylate transaminase / (R)-3-amino-2-methylpropionate-pyruvate transaminase: AGXT2 (116833368).
* L-Cysteine <=> Pyruvate. L-Cysteine + H2O <=> Hydrogen sulfide + Pyruvate + Ammonia (R00782, EC 4.4.1.1, 4.4.1.13). Catalysed by kynurenine---oxoglutarate transaminase / cysteine-S-conjugate beta-lyase / glutamine---phenylpyruvate transaminase: KYAT3, KYAT1; cystathionine gamma-lyase: 116823696.
* L-Cysteine => 3-Sulfino-L-alanine. L-Cysteine + Oxygen <=> 3-Sulfino-L-alanine (R00893, EC 1.13.11.20). Catalysed by cysteine dioxygenase: CDO1 (116829973).
* 3-Sulfino-L-alanine => 3-Sulfinylpyruvate. 3-Sulfino-L-alanine + 2-Oxoglutarate <=> 3-Sulfinylpyruvate + L-Glutamate (R02619, EC 2.6.1.1). Catalysed by aspartate aminotransferase, cytoplasmic: GOT1 (116815624), GOT1L1 (116828575); aspartate aminotransferase, mitochondrial: GOT2 (116826985).
* L-Cysteine <=> Mercaptopyruvate. L-Cysteine + 2-Oxoglutarate <=> Mercaptopyruvate + L-Glutamate (R00895, EC 2.6.1.3). Catalysed by cysteine transaminase: CISD1 (116816555).
* Mercaptopyruvate => 3-Mercaptolactate. 3-Mercaptolactate + NAD+ <=> Mercaptopyruvate + NADH + H+ (R03104, EC 1.1.1.27). Catalysed by L-lactate dehydrogenase: 116816360, LDHB (116835472).
* Mercaptopyruvate => Pyruvate. Mercaptopyruvate + Thioredoxin <=> Hydrogen sulfide + Pyruvate + Thioredoxin disulfide (R03105, EC 2.8.1.2). Catalysed by thiosulfate/3-mercaptopyruvate sulfurtransferase: MPST (116824123), TST (116824124).
* L-Cysteine <=> Mercaptopyruvate. L-Cysteine + 2-Oxoglutarate <=> Mercaptopyruvate + Glutamate (R00896, EC 2.6.1.1). Catalysed by aspartate aminotransferase, cytoplasmic: GOT1, GOT1L1; aspartate aminotransferase, mitochondrial: GOT2.
* L-Cysteate <=> 3-Sulfopyruvate. L-Cysteate + 2-Oxoglutarate <=> 3-Sulfopyruvate + L-Glutamate (R02433, EC 2.6.1.1). Catalysed by aspartate aminotransferase, cytoplasmic: GOT1, GOT1L1; aspartate aminotransferase, mitochondrial: GOT2.
* L-Cystine => Thiocysteine. L-Cystine + H2O <=> Pyruvate + Ammonia + Thiocysteine (R02408, EC 4.4.1.1, 4.4.1.13). Catalysed by kynurenine---oxoglutarate transaminase / cysteine-S-conjugate beta-lyase / glutamine---phenylpyruvate transaminase: KYAT3, KYAT1; cystathionine gamma-lyase: 116823696.
* L-Serine => Dehydroalanine. L-Serine <=> Dehydroalanine + H2O (R00590, EC 4.3.1.17). Catalysed by L-serine/L-threonine ammonia-lyase: SDSL (116829851), 116829853.
* O-Phospho-L-serine <=> 3-Phosphonooxypyruvate. O-Phospho-L-serine + 2-Oxoglutarate <=> 3-Phosphonooxypyruvate + L-Glutamate (R04173, EC 2.6.1.52). Catalysed by phosphoserine aminotransferase: PSAT1 (116830807).
* 3-Phosphonooxypyruvate <=> 3-Phospho-D-glycerate. 3-Phospho-D-glycerate + NAD+ <=> 3-Phosphonooxypyruvate + NADH + H+ (R01513, EC 1.1.1.95). Catalysed by D-3-phosphoglycerate dehydrogenase / 2-oxoglutarate reductase: PHGDH (116823631).
* (2R)-3-Sulfolactate <=> 3-Sulfopyruvate. (2R)-3-Sulfolactate + NAD+ <=> 3-Sulfopyruvate + NADH + H+ (R07136, EC 1.1.1.37). Catalysed by malate dehydrogenase: MDH1 (116815166); malate dehydrogenase: MDH2 (116830246).

Name of this pathway: Cysteine and methionine metabolism - Chelonoidis abingdonii (Abingdon island giant tortoise)
KEGG pathway cabi00270
Class: Metabolism > Amino acid metabolism

Modules complete in this genome
* Methionine degradation (M00035)
* Methionine salvage pathway (M00034)
* Cysteine biosynthesis, homocysteine + serine => cysteine (M00338)
